# Lysine degradation - Paenibacillus odorifer
KEGG pathway pod00310
Organism: Paenibacillus odorifer (Prokaryotes > Bacteria > Bacilli > Paenibacillus)
Derived from the reference map by orthology, which does not show that the pathway is active here.
Class: Metabolism > Amino acid metabolism

Reactions
Acetoacetyl-CoA => Acetyl-CoA. 2 Acetyl-CoA <=> CoA + Acetoacetyl-CoA (R00238, EC 2.3.1.9). Catalysed by acetyl-CoA C-acetyltransferase: PODO_06080.
[Dihydrolipoyllysine-residue succinyltransferase] S-glutaryldihydrolipoyllysine => Glutaryl-CoA. Glutaryl-CoA + Enzyme N6-(dihydrolipoyl)lysine <=> CoA + [Dihydrolipoyllysine-residue succinyltransferase] S-glutaryldihydrolipoyllysine (R02571, EC 2.3.1.61). Catalysed by 2-oxoglutarate dehydrogenase E2 component (dihydrolipoamide succinyltransferase): PODO_01890.
Enzyme N6-(dihydrolipoyl)lysine => Enzyme N6-(lipoyl)lysine. Enzyme N6-(dihydrolipoyl)lysine + NAD+ <=> Enzyme N6-(lipoyl)lysine + NADH + H+ (R07618, EC 1.8.1.4). Catalysed by dihydrolipoyl dehydrogenase: PODO_21270, PODO_16825.
4-Trimethylammoniobutanal => 4-Trimethylammoniobutanoate. 4-Trimethylammoniobutanal + NAD+ + H2O <=> 4-Trimethylammoniobutanoate + NADH + H+ (R03283, EC 1.2.1.3). Catalysed by aldehyde dehydrogenase (NAD+): PODO_29355.
